# Vancomycin resistance - Bacteroidales bacterium CF
KEGG pathway bacc01502
Organism: Bacteroidales bacterium CF (Prokaryotes > Bacteria > Bacteroidota > unclassified Bacteroidales)
The steps and any description are KEGG's general ones. This genome's genes are matched to them by orthology.
Class: Human Diseases > Drug resistance: antimicrobial

Genes:
ddpX (BRDCF_p310): D-alanyl-D-alanine dipeptidase [K08641; EC 3.4.13.22]
ddl (BRDCF_p169): D-alanine--D-alanine ligase [K01921; EC 6.3.2.4]
alr (BRDCF_p530): Alanine racemase [K01775; EC 5.1.1.1]
murF (BRDCF_p210): UDP-N-acetylmuramoyl-tripeptide--D-alanyl-D-alanine ligase [K01929; EC 6.3.2.10]
mraY (BRDCF_p506): Phospho-N-acetylmuramoyl-pentapeptide-transferase [K01000; EC 2.7.8.13]
murG (BRDCF_p503): UDP-N-acetylglucosamine--N-acetylmuramyl-(pentapeptide) pyrophosphoryl-undecaprenol N-acetylglucosamine transferase [K02563; EC 2.4.1.227]
